Organism: Photobacterium carnosum. Proteins placed by automatic annotation (unreviewed entries).

Member: tRNA (guanine(46)-N(7))-methyltransferase (EC 2.1.1.33). Genes: trmB (CIK00_20515, A0A2N4UM01)
  guanosine(46) in tRNA + S-adenosyl-L-methionine = N(7)-methylguanosine(46) in tRNA + S-adenosyl-L-homocysteine [RHEA:42708]

Pathway: N(7)-methylguanine-tRNA biosynthesis (trna modification) in Photobacterium carnosum.
